# LOC106296903 targets (part 2 of 2)

Organism: Brassica oleracea
Source: PlantRegMap

Genes with the motif in their promoter, continued:
LOC106318413, LOC106318429, LOC106318475, LOC106318479, LOC106318549, LOC106318550, LOC106318575, LOC106318582, LOC106318592, LOC106318614, LOC106318625, LOC106318628, LOC106318665, LOC106318669, LOC106318680, LOC106318684, LOC106318690, LOC106318712, LOC106318713, LOC106318748, LOC106318762, LOC106318776, LOC106318787, LOC106318791, LOC106318798,
LOC106318819, LOC106318827, LOC106318831, LOC106318860, LOC106318865, LOC106318867, LOC106318887, LOC106318894, LOC106318914, LOC106318921, LOC106318924, LOC106318968, LOC106318977, LOC106319020, LOC106319024, LOC106319038, LOC106319045, LOC106319054, LOC106319062, LOC106319094, LOC106319137, LOC106319165, LOC106319167, LOC106319203, LOC106319215,
LOC106319222, LOC106319225, LOC106319238, LOC106319258, LOC106319260, LOC106319267, LOC106319295, LOC106319303, LOC106319329, LOC106319330, LOC106319344, LOC106319346, LOC106319362, LOC106319385, LOC106319410, LOC106319423, LOC106319440, LOC106319448, LOC106319456, LOC106319467, LOC106319480, LOC106319521, LOC106319587, LOC106319598, LOC106319638,
LOC106319668, LOC106319677, LOC106319697, LOC106319702, LOC106319721, LOC106319723, LOC106319729, LOC106319764, LOC106319804, LOC106319814, LOC106319826, LOC106319850, LOC106319851, LOC106319875, LOC106319885, LOC106319889, LOC106319944, LOC106319968, LOC106319983, LOC106320001, LOC106320034, LOC106320073, LOC106320075, LOC106320079, LOC106320086,
LOC106320108, LOC106320130, LOC106320147, LOC106320154, LOC106320160, LOC106320174, LOC106320206, LOC106320237, LOC106320262, LOC106320282, LOC106320291, LOC106320302, LOC106320344, LOC106320345, LOC106320347, LOC106320353, LOC106320355, LOC106320360, LOC106320372, LOC106320396, LOC106320414, LOC106320422, LOC106320443, LOC106320513, LOC106320527,
LOC106320547, LOC106320562, LOC106320646, LOC106320664, LOC106320676, LOC106320679, LOC106320686, LOC106320716, LOC106320748, LOC106320763, LOC106320765, LOC106320766, LOC106320796, LOC106320826, LOC106320837, LOC106320860, LOC106320888, LOC106320896, LOC106320922, LOC106320970, LOC106320990, LOC106321043, LOC106321048, LOC106321049, LOC106321056,
LOC106321071, LOC106321076, LOC106321094, LOC106321095, LOC106321118, LOC106321136, LOC106321137, LOC106321150, LOC106321172, LOC106321187, LOC106321190, LOC106321223, LOC106321224, LOC106321236, LOC106321246, LOC106321252, LOC106321254, LOC106321258, LOC106321262, LOC106321272, LOC106321275, LOC106321300, LOC106321344, LOC106321425, LOC106321433,
LOC106321440, LOC106321448, LOC106321471, LOC106321504, LOC106321543, LOC106321545, LOC106321553, LOC106321570, LOC106321627, LOC106321633, LOC106321636, LOC106321637, LOC106321685, LOC106321693, LOC106321694, LOC106321717, LOC106321745, LOC106321782, LOC106321809, LOC106321859, LOC106321860, LOC106321884, LOC106321894, LOC106322048, LOC106322088,
LOC106322092, LOC106322177, LOC106322228, LOC106322238, LOC106322267, LOC106322430, LOC106322443, LOC106322525, LOC106322556, LOC106322567, LOC106322579, LOC106322597, LOC106322598, LOC106322634, LOC106322678, LOC106322693, LOC106322712, LOC106322721, LOC106322746, LOC106322751, LOC106322785, LOC106322811, LOC106322896, LOC106322920, LOC106322931,
LOC106322957, LOC106322967, LOC106322968, LOC106322982, LOC106323021, LOC106323074, LOC106323083, LOC106323109, LOC106323164, LOC106323165, LOC106323168, LOC106323176, LOC106323232, LOC106323237, LOC106323245, LOC106323264, LOC106323285, LOC106323302, LOC106323314, LOC106323341, LOC106323349, LOC106323406, LOC106323411, LOC106323413, LOC106323459,
LOC106323462, LOC106323483, LOC106323488, LOC106323505, LOC106323517, LOC106323521, LOC106323528, LOC106323665, LOC106323667, LOC106323706, LOC106323723, LOC106323728, LOC106323732, LOC106323738, LOC106323743, LOC106323775, LOC106323787, LOC106323790, LOC106323828, LOC106323841, LOC106323880, LOC106323886, LOC106323904, LOC106323909, LOC106323915,
LOC106323926, LOC106323932, LOC106323943, LOC106323959, LOC106323968, LOC106323974, LOC106323975, LOC106323981, LOC106323983, LOC106324007, LOC106324018, LOC106324024, LOC106324029, LOC106324051, LOC106324061, LOC106324066, LOC106324081, LOC106324089, LOC106324114, LOC106324182, LOC106324205, LOC106324210, LOC106324216, LOC106324226, LOC106324252,
LOC106324257, LOC106324264, LOC106324283, LOC106324335, LOC106324337, LOC106324357, LOC106324377, LOC106324378, LOC106324393, LOC106324480, LOC106324518, LOC106324538, LOC106324541, LOC106324554, LOC106324576, LOC106324582, LOC106324588, LOC106324591, LOC106324615, LOC106324622, LOC106324644, LOC106324659, LOC106324679, LOC106324686, LOC106324688,
LOC106324694, LOC106324695, LOC106324722, LOC106324742, LOC106324744, LOC106324745, LOC106324759, LOC106324762, LOC106324768, LOC106324773, LOC106324785, LOC106324789, LOC106324796, LOC106324872, LOC106324882, LOC106324917, LOC106324993, LOC106325000, LOC106325022, LOC106325037, LOC106325041, LOC106325049, LOC106325051, LOC106325137, LOC106325146,
LOC106325157, LOC106325170, LOC106325178, LOC106325183, LOC106325222, LOC106325231, LOC106325236, LOC106325253, LOC106325282, LOC106325289, LOC106325317, LOC106325321, LOC106325356, LOC106325364, LOC106325370, LOC106325372, LOC106325377, LOC106325379, LOC106325403, LOC106325418, LOC106325422, LOC106325460, LOC106325471, LOC106325478, LOC106325495,
LOC106325505, LOC106325572, LOC106325656, LOC106325675, LOC106325680, LOC106325687, LOC106325751, LOC106325755, LOC106325759, LOC106325809, LOC106325863, LOC106325895, LOC106325902, LOC106325908, LOC106325932, LOC106325988, LOC106326016, LOC106326026, LOC106326050, LOC106326076, LOC106326116, LOC106326159, LOC106326166, LOC106326168, LOC106326203,
LOC106326301, LOC106326351, LOC106326356, LOC106326439, LOC106326454, LOC106326489, LOC106326509, LOC106326527, LOC106326538, LOC106326555, LOC106326557, LOC106326562, LOC106326578, LOC106326580, LOC106326596, LOC106326609, LOC106326613, LOC106326614, LOC106326620, LOC106326637, LOC106326671, LOC106326673, LOC106326709, LOC106326714, LOC106326716,
LOC106326717, LOC106326718, LOC106326774, LOC106326797, LOC106326842, LOC106326844, LOC106326873, LOC106326876, LOC106326880, LOC106326895, LOC106326906, LOC106326908, LOC106326932, LOC106326941, LOC106326942, LOC106326972, LOC106326975, LOC106326976, LOC106327005, LOC106327025, LOC106327038, LOC106327047, LOC106327049, LOC106327052, LOC106327057,
LOC106327063, LOC106327079, LOC106327109, LOC106327163, LOC106327177, LOC106327209, LOC106327228, LOC106327234, LOC106327273, LOC106327282, LOC106327289, LOC106327291, LOC106327292, LOC106327294, LOC106327303, LOC106327313, LOC106327327, LOC106327341, LOC106327350, LOC106327352, LOC106327360, LOC106327367, LOC106327368, LOC106327392, LOC106327462,
LOC106327470, LOC106327521, LOC106327523, LOC106327548, LOC106327564, LOC106327581, LOC106327604, LOC106327618, LOC106327639, LOC106327652, LOC106327687, LOC106327688, LOC106327692, LOC106327753, LOC106327779, LOC106327811, LOC106327819, LOC106327821, LOC106327826, LOC106327835, LOC106327867, LOC106327874, LOC106327900, LOC106327914, LOC106327923,
LOC106327927, LOC106327939, LOC106327958, LOC106327963, LOC106327974, LOC106327982, LOC106328030, LOC106328031, LOC106328077, LOC106328078, LOC106328081, LOC106328108, LOC106328142, LOC106328162, LOC106328175, LOC106328188, LOC106328194, LOC106328246, LOC106328263, LOC106328285, LOC106328300, LOC106328379, LOC106328401, LOC106328404, LOC106328436,
LOC106328438, LOC106328445, LOC106328476, LOC106328505, LOC106328519, LOC106328525, LOC106328542, LOC106328544, LOC106328548, LOC106328580, LOC106328600, LOC106328617, LOC106328627, LOC106328652, LOC106328671, LOC106328693, LOC106328713, LOC106328715, LOC106328717, LOC106328724, LOC106328739, LOC106328794, LOC106328810, LOC106328818, LOC106328829,
LOC106328844, LOC106328882, LOC106328945, LOC106328946, LOC106328963, LOC106328964, LOC106328980, LOC106329002, LOC106329053, LOC106329068, LOC106329081, LOC106329096, LOC106329104, LOC106329114, LOC106329128, LOC106329161, LOC106329172, LOC106329210, LOC106329211, LOC106329233, LOC106329248, LOC106329262, LOC106329264, LOC106329284, LOC106329360,
LOC106329365, LOC106329374, LOC106329378, LOC106329427, LOC106329445, LOC106329464, LOC106329492, LOC106329518, LOC106329551, LOC106329575, LOC106329589, LOC106329630, LOC106329662, LOC106329697, LOC106329699, LOC106329735, LOC106329737, LOC106329746, LOC106329748, LOC106329764, LOC106329787, LOC106329806, LOC106329811, LOC106329829, LOC106329853,
LOC106329898, LOC106329910, LOC106329913, LOC106329918, LOC106330067, LOC106330093, LOC106330126, LOC106330135, LOC106330136, LOC106330157, LOC106330162, LOC106330164, LOC106330169, LOC106330179, LOC106330187, LOC106330188, LOC106330189, LOC106330266, LOC106330285, LOC106330290, LOC106330380, LOC106330393, LOC106330408, LOC106330424, LOC106330439,
LOC106330447, LOC106330473, LOC106330479, LOC106330540, LOC106330542, LOC106330560, LOC106330577, LOC106330587, LOC106330589, LOC106330595, LOC106330604, LOC106330632, LOC106330637, LOC106330639, LOC106330641, LOC106330646, LOC106330676, LOC106330681, LOC106330685, LOC106330697, LOC106330701, LOC106330710, LOC106330722, LOC106330732, LOC106330734,
LOC106330747, LOC106330758, LOC106330775, LOC106330777, LOC106330820, LOC106330825, LOC106330829, LOC106330855, LOC106330868, LOC106330880, LOC106330889, LOC106330894, LOC106330901, LOC106330909, LOC106330912, LOC106330920, LOC106330935, LOC106330961, LOC106330974, LOC106330981, LOC106330986, LOC106330991, LOC106331024, LOC106331051, LOC106331057,
LOC106331061, LOC106331063, LOC106331071, LOC106331074, LOC106331082, LOC106331083, LOC106331089, LOC106331121, LOC106331138, LOC106331141, LOC106331160, LOC106331193, LOC106331202, LOC106331204, LOC106331216, LOC106331237, LOC106331259, LOC106331266, LOC106331308, LOC106331312, LOC106331323, LOC106331327, LOC106331358, LOC106331369, LOC106331372,
LOC106331413, LOC106331453, LOC106331471, LOC106331473, LOC106331491, LOC106331508, LOC106331509, LOC106331541, LOC106331579, LOC106331581, LOC106331593, LOC106331597, LOC106331598, LOC106331605, LOC106331631, LOC106331636, LOC106331667, LOC106331676, LOC106331680, LOC106331691, LOC106331702, LOC106331767, LOC106331792, LOC106331830, LOC106331839,
LOC106331852, LOC106331879, LOC106331884, LOC106331911, LOC106331922, LOC106331944, LOC106331957, LOC106331966, LOC106331978, LOC106331981, LOC106331992, LOC106332037, LOC106332063, LOC106332090, LOC106332107, LOC106332157, LOC106332172, LOC106332194, LOC106332196, LOC106332208, LOC106332209, LOC106332219, LOC106332231, LOC106332282, LOC106332302,
LOC106332303, LOC106332307, LOC106332311, LOC106332315, LOC106332325, LOC106332409, LOC106332412, LOC106332451, LOC106332490, LOC106332533, LOC106332587, LOC106332589, LOC106332602, LOC106332624, LOC106332646, LOC106332674, LOC106332677, LOC106332696, LOC106332702, LOC106332714, LOC106332752, LOC106332755, LOC106332767, LOC106332788, LOC106332812,
LOC106332814, LOC106332853, LOC106332921, LOC106332932, LOC106332940, LOC106333002, LOC106333059, LOC106333075, LOC106333141, LOC106333154, LOC106333155, LOC106333167, LOC106333177, LOC106333189, LOC106333195, LOC106333210, LOC106333282, LOC106333284, LOC106333359, LOC106333376, LOC106333379, LOC106333383, LOC106333385, LOC106333392, LOC106333406,
LOC106333447, LOC106333463, LOC106333475, LOC106333516, LOC106333527, LOC106333540, LOC106333547, LOC106333559, LOC106333563, LOC106333564, LOC106333570, LOC106333580, LOC106333583, LOC106333613, LOC106333638, LOC106333639, LOC106333652, LOC106333690, LOC106333760, LOC106333767, LOC106333779, LOC106333784, LOC106333793, LOC106333845, LOC106333863,
LOC106333875, LOC106333930, LOC106333940, LOC106333941, LOC106333961, LOC106333964, LOC106333967, LOC106333984, LOC106334011, LOC106334024, LOC106334042, LOC106334111, LOC106334126, LOC106334127, LOC106334140, LOC106334143, LOC106334169, LOC106334190, LOC106334191, LOC106334198, LOC106334202, LOC106334233, LOC106334239, LOC106334282, LOC106334379,
LOC106334387, LOC106334418, LOC106334452, LOC106334453, LOC106334460, LOC106334468, LOC106334471, LOC106334478, LOC106334479, LOC106334484, LOC106334489, LOC106334491, LOC106334497, LOC106334502, LOC106334508, LOC106334534, LOC106334535, LOC106334540, LOC106334564, LOC106334578, LOC106334579, LOC106334598, LOC106334601, LOC106334624, LOC106334672,
LOC106334682, LOC106334684, LOC106334685, LOC106334731, LOC106334762, LOC106334768, LOC106334782, LOC106334793, LOC106334803, LOC106334805, LOC106334841, LOC106334845, LOC106334856, LOC106334870, LOC106334873, LOC106334875, LOC106334877, LOC106334902, LOC106334927, LOC106334942, LOC106334948, LOC106334979, LOC106334996, LOC106334998, LOC106335028,
LOC106335046, LOC106335064, LOC106335067, LOC106335072, LOC106335075, LOC106335094, LOC106335098, LOC106335100, LOC106335103, LOC106335113, LOC106335144, LOC106335145, LOC106335156, LOC106335159, LOC106335165, LOC106335186, LOC106335193, LOC106335198, LOC106335228, LOC106335244, LOC106335282, LOC106335284, LOC106335301, LOC106335309, LOC106335331,
LOC106335334, LOC106335361, LOC106335367, LOC106335373, LOC106335378, LOC106335379, LOC106335382, LOC106335442, LOC106335446, LOC106335471, LOC106335494, LOC106335499, LOC106335542, LOC106335563, LOC106335569, LOC106335625, LOC106335644, LOC106335652, LOC106335700, LOC106335713, LOC106335714, LOC106335720, LOC106335730, LOC106335737, LOC106335749,
LOC106335752, LOC106335760, LOC106335858, LOC106335860, LOC106335883, LOC106335926, LOC106335928, LOC106335932, LOC106335939, LOC106335953, LOC106335960, LOC106336010, LOC106336022, LOC106336047, LOC106336048, LOC106336063, LOC106336085, LOC106336087, LOC106336106, LOC106336107, LOC106336123, LOC106336161, LOC106336171, LOC106336172, LOC106336195,
LOC106336202, LOC106336206, LOC106336232, LOC106336234, LOC106336251, LOC106336259, LOC106336305, LOC106336317, LOC106336363, LOC106336380, LOC106336393, LOC106336394, LOC106336400, LOC106336439, LOC106336510, LOC106336553, LOC106336554, LOC106336563, LOC106336564, LOC106336572, LOC106336573, LOC106336588, LOC106336592, LOC106336611, LOC106336614,
LOC106336629, LOC106336638, LOC106336648, LOC106336656, LOC106336673, LOC106336720, LOC106336753, LOC106336756, LOC106336762, LOC106336785, LOC106336810, LOC106336824, LOC106336830, LOC106336836, LOC106336904, LOC106336942, LOC106336965, LOC106336970, LOC106336977, LOC106337014, LOC106337017, LOC106337027, LOC106337036, LOC106337046, LOC106337054,
LOC106337078, LOC106337097, LOC106337099, LOC106337118, LOC106337126, LOC106337128, LOC106337139, LOC106337150, LOC106337152, LOC106337179, LOC106337220, LOC106337252, LOC106337287, LOC106337291, LOC106337309, LOC106337321, LOC106337328, LOC106337338, LOC106337343, LOC106337354, LOC106337376, LOC106337378, LOC106337391, LOC106337396, LOC106337417,
LOC106337471, LOC106337484, LOC106337488, LOC106337577, LOC106337587, LOC106337627, LOC106337649, LOC106337659, LOC106337674, LOC106337687, LOC106337689, LOC106337690, LOC106337776, LOC106337793, LOC106337797, LOC106337808, LOC106337824, LOC106337835, LOC106337850, LOC106337871, LOC106337872, LOC106337881, LOC106337883, LOC106337884, LOC106337902,
LOC106337932, LOC106337945, LOC106337962, LOC106337966, LOC106337998, LOC106338003, LOC106338029, LOC106338063, LOC106338088, LOC106338117, LOC106338134, LOC106338171, LOC106338190, LOC106338203, LOC106338219, LOC106338241, LOC106338246, LOC106338247, LOC106338288, LOC106338293, LOC106338353, LOC106338356, LOC106338357, LOC106338365, LOC106338378,
LOC106338396, LOC106338413, LOC106338414, LOC106338449, LOC106338455, LOC106338478, LOC106338495, LOC106338497, LOC106338510, LOC106338551, LOC106338553, LOC106338556, LOC106338566, LOC106338611, LOC106338619, LOC106338625, LOC106338665, LOC106338739, LOC106338746, LOC106338749, LOC106338750, LOC106338751, LOC106338752, LOC106338758, LOC106338781,
LOC106338802, LOC106338805, LOC106338809, LOC106338825, LOC106338826, LOC106338869, LOC106338877, LOC106338908, LOC106338925, LOC106338966, LOC106338971, LOC106338979, LOC106339009, LOC106339018, LOC106339044, LOC106339061, LOC106339071, LOC106339097, LOC106339120, LOC106339132, LOC106339147, LOC106339168, LOC106339174, LOC106339192, LOC106339197,
LOC106339204, LOC106339208, LOC106339226, LOC106339247, LOC106339256, LOC106339261, LOC106339281, LOC106339284, LOC106339336, LOC106339346, LOC106339379, LOC106339381, LOC106339393, LOC106339399, LOC106339406, LOC106339408, LOC106339409, LOC106339441, LOC106339468, LOC106339485, LOC106339513, LOC106339531, LOC106339574, LOC106339593, LOC106339620,
LOC106339632, LOC106339640, LOC106339652, LOC106339678, LOC106339708, LOC106339737, LOC106339762, LOC106339766, LOC106339768, LOC106339793, LOC106339836, LOC106339851, LOC106339894, LOC106339908, LOC106339937, LOC106339944, LOC106339954, LOC106339967, LOC106339969, LOC106340063, LOC106340090, LOC106340103, LOC106340147, LOC106340149, LOC106340200,
LOC106340249, LOC106340267, LOC106340271, LOC106340332, LOC106340366, LOC106340375, LOC106340377, LOC106340436, LOC106340456, LOC106340460, LOC106340481, LOC106340493, LOC106340519, LOC106340538, LOC106340568, LOC106340634, LOC106340639, LOC106340726, LOC106340728, LOC106340730, LOC106340742, LOC106340784, LOC106340814, LOC106340831, LOC106340873,
LOC106340878, LOC106340894, LOC106341048, LOC106341079, LOC106341094, LOC106341110, LOC106341156, LOC106341171, LOC106341186, LOC106341198, LOC106341201, LOC106341212, LOC106341230, LOC106341252, LOC106341270, LOC106341284, LOC106341321, LOC106341386, LOC106341405, LOC106341434, LOC106341563, LOC106341572, LOC106341597, LOC106341598, LOC106341601,
LOC106341662, LOC106341678, LOC106341708, LOC106341709, LOC106341723, LOC106341725, LOC106341742, LOC106341803, LOC106341823, LOC106341844, LOC106341850, LOC106341867, LOC106341870, LOC106341889, LOC106341899, LOC106341925, LOC106341960, LOC106341969, LOC106342007, LOC106342015, LOC106342016, LOC106342021, LOC106342053, LOC106342054, LOC106342068,
LOC106342081, LOC106342084, LOC106342101, LOC106342104, LOC106342108, LOC106342110, LOC106342111, LOC106342112, LOC106342132, LOC106342173, LOC106342181, LOC106342208, LOC106342241, LOC106342300, LOC106342301, LOC106342309, LOC106342311, LOC106342312, LOC106342316, LOC106342341, LOC106342359, LOC106342378, LOC106342407, LOC106342519, LOC106342525,
LOC106342526, LOC106342532, LOC106342541, LOC106342546, LOC106342559, LOC106342574, LOC106342590, LOC106342603, LOC106342604, LOC106342619, LOC106342663, LOC106342715, LOC106342731, LOC106342732, LOC106342754, LOC106342758, LOC106342782, LOC106342785, LOC106342802, LOC106342819, LOC106342832, LOC106342846, LOC106342853, LOC106342855, LOC106342894,
LOC106342910, LOC106342930, LOC106342961, LOC106342981, LOC106342985, LOC106343034, LOC106343046, LOC106343078, LOC106343079, LOC106343108, LOC106343109, LOC106343120, LOC106343122, LOC106343157, LOC106343183, LOC106343196, LOC106343219, LOC106343246, LOC106343254, LOC106343280, LOC106343339, LOC106343347, LOC106343364, LOC106343387, LOC106343400,
LOC106343421, LOC106343477, LOC106343490, LOC106343509, LOC106343510, LOC106343518, LOC106343519, LOC106343525, LOC106343544, LOC106343553, LOC106343583, LOC106343611, LOC106343616, LOC106343642, LOC106343650, LOC106343657, LOC106343667, LOC106343683, LOC106343688, LOC106343717, LOC106343735, LOC106343747, LOC106343757, LOC106343783, LOC106343786,
LOC106343793, LOC106343796, LOC106343817, LOC106343823, LOC106343848, LOC106343869, LOC106343903, LOC106343915, LOC106343937, LOC106343949, LOC106343961, LOC106343969, LOC106343990, LOC106343991, LOC106343999, LOC106344000, LOC106344026, LOC106344033, LOC106344052, LOC106344053, LOC106344073, LOC106344079, LOC106344106, LOC106344131, LOC106344132,
LOC106344196, LOC106344225, LOC106344226, LOC106344247, LOC106344248, LOC106344266, LOC106344278, LOC106344282, LOC106344294, LOC106344308, LOC106344336, LOC106344353, LOC106344366, LOC106344376, LOC106344382, LOC106344383, LOC106344393, LOC106344466, LOC106344480, LOC106344489, LOC106344506, LOC106344543, LOC106344562, LOC106344572, LOC106344584,
LOC106344592, LOC106344644, LOC106344657, LOC106344703, LOC106344711, LOC106344717, LOC106344725, LOC106344736, LOC106344745, LOC106344774, LOC106344780, LOC106344784, LOC106344786, LOC106344795, LOC106344816, LOC106344817, LOC106344824, LOC106344825, LOC106344828, LOC106344833, LOC106344866, LOC106344875, LOC106344884, LOC106344892, LOC106344893,
LOC106344904, LOC106344935, LOC106344939, LOC106344962, LOC106344974, LOC106344976, LOC106344977, LOC106344980, LOC106344982, LOC106345008, LOC106345020, LOC106345027, LOC106345057, LOC106345059, LOC106345063, LOC106345125, LOC106345138, orf101e, orf113b, TRNAA-AGC, TRNAA-CGC, TRNAD-GUC, TRNAE-CUC, TRNAF-GAA, TRNAG-GCC,
TRNAI-AAU, TRNAI-UAU, TRNAK-CUU, TRNAK-UUU, TRNAL-CAA, TRNAL-CAG, TRNAM-CAU, TRNAN-GUU, TRNAP-UGG, TRNAQ-CUG, TRNAR-UCU, TRNAS-CGA, TRNAS-GCU, TRNAS-UGA, TRNAT-CGU, TRNAV-AAC, TRNAV-CAC, TRNAY-GUA, trnH, trnI, trnS
